Protoporphyrin-IX biosynthesis in Alteromonas aestuariivivens

Class: Porphyrin-containing compound metabolism. Proteins placed by automatic annotation (unreviewed entries).

Sub-pathway: 5-aminolevulinate from L-glutamyl-tRNA(Glu)
Step 1 of 2: glutamyl-tRNA reductase (EC 1.2.1.70). Genes: hemA (DXV75_05990, A0A3D8MBI0)
  (S)-4-amino-5-oxopentanoate + tRNA(Glu) + NADP(+) = L-glutamyl-tRNA(Glu) + NADPH + H(+) [RHEA:12344]
Step 2 of 2: glutamate-1-semialdehyde 2,1-aminomutase (EC 5.4.3.8). Genes: hemL (DXV75_06975, A0A3D8M9K4)
  (S)-4-amino-5-oxopentanoate = 5-aminolevulinate [RHEA:14265]

Sub-pathway: coproporphyrinogen-III from 5-aminolevulinate
Step 1 of 4: porphobilinogen synthase (EC 4.2.1.24). Genes: DXV75_06610 (A0A3D8MAV0)
  2 5-aminolevulinate = porphobilinogen + 2 H2O + H(+) [RHEA:24064]
Step 2 of 4: hydroxymethylbilane synthase (EC 2.5.1.61). Genes: hemC (DXV75_09260, A0A3D8M759)
  4 porphobilinogen + H2O = hydroxymethylbilane + 4 NH4(+) [RHEA:13185]
Step 4 of 4: uroporphyrinogen decarboxylase (EC 4.1.1.37). Genes: hemE (DXV75_10055, A0A3D8M7P5)
  uroporphyrinogen III + 4 H(+) = coproporphyrinogen III + 4 CO2 [RHEA:19865]

Sub-pathway: protoporphyrinogen-IX from coproporphyrinogen-III (AdoMet route)
Step 1 of 1: coproporphyrinogen dehydrogenase (EC 1.3.98.3). Genes: hemN (DXV75_13735, A0A3D8M4I0)
  coproporphyrinogen III + 2 S-adenosyl-L-methionine = protoporphyrinogen IX + 2 5'-deoxyadenosine + 2 L-methionine + 2 CO2 [RHEA:15425]

Sub-pathway: protoporphyrinogen-IX from coproporphyrinogen-III (O2 route)
Step 1 of 1: coproporphyrinogen oxidase (EC 1.3.3.3). Genes: hemF (DXV75_11760, A0A3D8M592)
  coproporphyrinogen III + O2 + 2 H(+) = protoporphyrinogen IX + 2 CO2 + 2 H2O [RHEA:18257]

Sub-pathway: protoporphyrin-IX from protoporphyrinogen-IX
Step 1 of 1. Genes: hemJ (DXV75_00405, A0A3D8MEC5)
  protoporphyrinogen IX + 3 A = protoporphyrin IX + 3 AH2 [RHEA:62000]
